Organism: Duncaniella freteri. Proteins placed by automatic annotation (unreviewed entries).

Sub-pathway: IMP from hypoxanthine
Step 1 of 1: hypoxanthine phosphoribosyltransferase (EC 2.4.2.8). Genes: hpt (EZ315_05850, A0A4Z0VAN1)
  GMP + diphosphate = guanine + 5-phospho-alpha-D-ribose 1-diphosphate [RHEA:25424]
  IMP + diphosphate = hypoxanthine + 5-phospho-alpha-D-ribose 1-diphosphate [RHEA:17973]

Pathway: IMP biosynthesis via salvage pathway (purine metabolism) in Duncaniella freteri.
